Galactose metabolism in Bacillus megaterium SF185
Subsystem of AGORA2 Bacillus megaterium SF185, a genome-scale metabolic model of Bacillus megaterium SF185, version 2.01. It holds 7 reactions and 13 genes.

1. Galactitol-1-phosphate dehydrogenase (GLTPD), EC 1.1.1.251
   Galactitol 1-phosphate + Nicotinamide adenine dinucleotide ⇌ proton + Nicotinamide adenine dinucleotide - reduced + D-Tagatose 6-phosphate  (cytosol)
   Genes: Bacillus_megaterium_SF185__.RAST.CDS.3696 or Bacillus_megaterium_SF185__.RAST.CDS.3697
   MetaNetX MNXR2713

2. b-galactosidase (LACZ), EC 3.2.1.23
   Water + Lactose → D-Galactose + D-glucose  (cytosol)
   Genes: Bacillus_megaterium_SF185__.RAST.CDS.2602 or Bacillus_megaterium_SF185__.RAST.CDS.2307
   MetaNetX MNXR93705

3. Galactokinase (GALK), EC 2.7.1.6
   ATP + D-Galactose → ADP + D-galactopyranose 1-phosphate + proton  (cytosol)
   Genes: Bacillus_megaterium_SF185__.RAST.CDS.624
   MetaNetX MNXR32659

4. Galactose-1-Phosphate Uridylyltransferase (GALT), EC 2.7.7.10, 2.7.7.64
   D-galactopyranose 1-phosphate + proton + UTP ⇌ Diphosphate + UDP-D-galactose(2-)  (cytosol)
   Genes: Bacillus_megaterium_SF185__.RAST.CDS.1583 or Bacillus_megaterium_SF185__.RAST.CDS.625
   Rhea 14212; KEGG R00502; MetaNetX MNXR100014

5. UDPglucose 4-Epimerase (UDPG4E), EC 5.1.3.2
   UDPglucose ⇌ UDP-D-galactose(2-)  (cytosol)
   Genes: Bacillus_megaterium_SF185__.RAST.CDS.1384 or Bacillus_megaterium_SF185__.RAST.CDS.629
   KEGG R00291; MetaNetX MNXR105057

6. UDPglucose-Hexose-1-Phosphate Uridylyltransferase (UGLT), EC 2.7.7.12
   D-galactopyranose 1-phosphate + UDPglucose ⇌ D-Glucose 1-phosphate + UDP-D-galactose(2-)  (cytosol)
   KEGG R00955; MetaNetX MNXR105090

7. UTP-Glucose-1-Phosphate Uridylyltransferase (GALU), EC 2.7.7.9
   D-Glucose 1-phosphate + proton + UTP ⇌ Diphosphate + UDPglucose  (cytosol)
   Genes: Bacillus_megaterium_SF185__.RAST.CDS.1128 or Bacillus_megaterium_SF185__.RAST.CDS.1448 or Bacillus_megaterium_SF185__.RAST.CDS.2546 or Bacillus_megaterium_SF185__.RAST.CDS.1831
   MetaNetX MNXR69105

Genes: Bacillus_megaterium_SF185__.RAST.CDS.624, Bacillus_megaterium_SF185__.RAST.CDS.1583, Bacillus_megaterium_SF185__.RAST.CDS.625, Bacillus_megaterium_SF185__.RAST.CDS.1128, Bacillus_megaterium_SF185__.RAST.CDS.1448, Bacillus_megaterium_SF185__.RAST.CDS.2546, Bacillus_megaterium_SF185__.RAST.CDS.1831, Bacillus_megaterium_SF185__.RAST.CDS.3696, Bacillus_megaterium_SF185__.RAST.CDS.3697, Bacillus_megaterium_SF185__.RAST.CDS.2602, Bacillus_megaterium_SF185__.RAST.CDS.2307, Bacillus_megaterium_SF185__.RAST.CDS.1384, Bacillus_megaterium_SF185__.RAST.CDS.629